Organism: Actinoplanes xinjiangensis. Proteins placed by automatic annotation (unreviewed entries).

Member: assimilatory sulfite reductase (ferredoxin) (EC 1.8.7.1). Genes: BC793_114114 (A0A316F8P4)
  hydrogen sulfide + 6 oxidized [2Fe-2S]-[ferredoxin] + 3 H2O = sulfite + 6 reduced [2Fe-2S]-[ferredoxin] + 7 H(+) [RHEA:23132]

Pathway: nitrate reduction (assimilation) (nitrogen metabolism) in Actinoplanes xinjiangensis.
